A KEGG organism pathway
Organism: Helicobacter winghamensis (Prokaryotes > Bacteria > Campylobacterota > Helicobacter)
Genes are placed on KEGG's reference pathway by orthology. The organism may not use every step.

[Genes]
petA (A0Z60_05160): ubiquinol-cytochrome c reductase iron-sulfur subunit [K00411; EC 7.1.1.8]

Name of this pathway: Efferocytosis - Helicobacter winghamensis
KEGG pathway hwi04148
Class: Cellular Processes > Transport and catabolism
